A KEGG organism pathway
Organism: Sinorhizobium kummerowiae (Prokaryotes > Bacteria > Alphaproteobacteria > Sinorhizobium)
Projected from a reference pathway through KEGG orthologs, so not all of it need apply to this organism.

Reaction sequence 1:
(1) L-Glutamate => L-Glutamyl 5-phosphate. ATP + L-Glutamate <=> ADP + L-Glutamyl 5-phosphate (R00239, EC 2.7.2.11). Catalysed by glutamate 5-kinase: proB (PZL22_003428), proB (PZL22_006041).
(2) L-Glutamyl 5-phosphate => L-Glutamate 5-semialdehyde. L-Glutamate 5-semialdehyde + Orthophosphate + NADP+ <=> L-Glutamyl 5-phosphate + NADPH + H+ (R03313, EC 1.2.1.41). Catalysed by glutamate-5-semialdehyde dehydrogenase: PZL22_003429.
(3) L-Glutamate 5-semialdehyde <=> (S)-1-Pyrroline-5-carboxylate. L-Glutamate 5-semialdehyde <=> (S)-1-Pyrroline-5-carboxylate + H2O (R03314). Non-enzymatic.
(4) (S)-1-Pyrroline-5-carboxylate <=> L-Proline. L-Proline + NADP+ <=> (S)-1-Pyrroline-5-carboxylate + NADPH + H+ (R01251, EC 1.5.1.2). Catalysed by pyrroline-5-carboxylate reductase: PZL22_000781, proC (PZL22_002671).

Reaction sequence 2:
(1) L-Arginine => L-Ornithine. L-Arginine + H2O <=> L-Ornithine + Urea (R00551, EC 3.5.3.1). Catalysed by arginase: rocF (PZL22_003325), PZL22_005155.
(2) L-Ornithine => Putrescine. L-Ornithine <=> Putrescine + CO2 (R00670, EC 4.1.1.17). Catalysed by ornithine decarboxylase: odc2 (PZL22_003191), speC (PZL22_005957).

Reaction sequence 3:
(1) L-Proline => (S)-1-Pyrroline-5-carboxylate. L-Proline + Quinone <=> (S)-1-Pyrroline-5-carboxylate + Hydroquinone (R01253, EC 1.5.5.2). Catalysed by RHH-type transcriptional regulator, proline utilization regulon repressor / proline dehydrogenase / delta 1-pyrroline-5-carboxylate dehydrogenase: putA (PZL22_004083).
(2) (S)-1-Pyrroline-5-carboxylate <=> L-Glutamate 5-semialdehyde. L-Glutamate 5-semialdehyde <=> (S)-1-Pyrroline-5-carboxylate + H2O (R03314). Non-enzymatic.
(3) L-Glutamate 5-semialdehyde => L-Glutamate. L-Glutamate 5-semialdehyde + NADP+ + H2O <=> L-Glutamate + NADPH + H+ (R13148, EC 1.2.1.88). Catalysed by RHH-type transcriptional regulator, proline utilization regulon repressor / proline dehydrogenase / delta 1-pyrroline-5-carboxylate dehydrogenase: putA.

Reaction sequence 4 (genes listed for only part of it):
(1) L-Arginine => Agmatine. L-Arginine <=> Agmatine + CO2 (R00566, EC 4.1.1.19). Catalysed by arginine decarboxylase: PZL22_005958.
(2) Agmatine => Putrescine. Agmatine + H2O <=> Putrescine + Urea (R01157, EC 3.5.3.11). Catalysed by agmatinase: speB (PZL22_004861).
(3) New starting compound: S-Adenosyl-L-methionine => S-Adenosylmethioninamine. Reaction R00178. No gene is listed for this step.
(4) S-Adenosylmethioninamine + Putrescine => Spermidine. Reaction R01920. No gene is listed for this step.

Further reactions:
N4-Acetylaminobutanal => 4-Acetamidobutanoate. N4-Acetylaminobutanal + NAD+ + H2O <=> 4-Acetamidobutanoate + NADH + H+ (R05050, EC 1.2.1.3). Catalysed by aldehyde dehydrogenase (NAD+): PZL22_000065, PZL22_002839, PZL22_005228, PZL22_005628.
gamma-L-Glutamylputrescine => gamma-Glutamyl-gamma-aminobutyraldehyde. gamma-L-Glutamylputrescine + H2O + Oxygen <=> gamma-Glutamyl-gamma-aminobutyraldehyde + Ammonia + Hydrogen peroxide (R07415, EC 1.4.3.-). Catalysed by gamma-glutamylputrescine oxidase: PZL22_002841, PZL22_003279, PZL22_004293.
(S)-1-Pyrroline-5-carboxylate <=> L-Proline. L-Proline + NAD+ <=> (S)-1-Pyrroline-5-carboxylate + NADH + H+ (R01248, EC 1.5.1.2). Catalysed by pyrroline-5-carboxylate reductase: PZL22_000781, proC.
4-Guanidinobutanamide => 4-Guanidinobutanoate. 4-Guanidinobutanamide + H2O <=> 4-Guanidinobutanoate + Ammonia (R03180, EC 3.5.1.4). Catalysed by amidase: PZL22_004953, PZL22_005619.
L-Arginine => 5-Guanidino-2-oxopentanoate. L-Arginine + Pyruvate <=> 5-Guanidino-2-oxopentanoate + L-Alanine (R08197, EC 2.6.1.84). Catalysed by arginine:pyruvate transaminase: PZL22_004170.
4-Aminobutyraldehyde => 4-Aminobutanoate. 4-Aminobutyraldehyde + NADP+ + H2O <=> 4-Aminobutanoate + NADPH + H+ (R01986, EC 1.2.1.3). Catalysed by aldehyde dehydrogenase (NAD+): PZL22_000065, PZL22_002839, PZL22_005228, PZL22_005628.
4-Aminobutyraldehyde => 4-Aminobutanoate. 4-Aminobutyraldehyde + NAD+ + H2O <=> 4-Aminobutanoate + NADH + H+ (R02549, EC 1.2.1.19, 1.2.1.3). Catalysed by aldehyde dehydrogenase (NAD+): PZL22_000065, PZL22_002839, PZL22_005228, PZL22_005628; aminobutyraldehyde dehydrogenase: PZL22_002603.
Carboxyspermidine => Spermidine. Carboxyspermidine <=> Spermidine + CO2 (R09081, EC 4.1.1.96). Catalysed by carboxynorspermidine decarboxylase: nspC (PZL22_000754).
Creatinine <=> Creatine. Creatinine + H2O <=> Creatine (R01884, EC 3.5.2.10). Catalysed by creatinine amidohydrolase: PZL22_003185.
Creatinine => N-Methylhydantoin. Creatinine + H2O <=> N-Methylhydantoin + Ammonia (R02922, EC 3.5.4.21). Catalysed by cytosine/creatinine deaminase: PZL22_000905, PZL22_005623.
L-Glutamate 5-semialdehyde => L-Glutamate. L-Glutamate 5-semialdehyde + NAD+ + H2O <=> L-Glutamate + NADH + H+ (R00245, EC 1.2.1.88). Catalysed by RHH-type transcriptional regulator, proline utilization regulon repressor / proline dehydrogenase / delta 1-pyrroline-5-carboxylate dehydrogenase: putA.
(S)-1-Pyrroline-5-carboxylate => L-Glutamate. (S)-1-Pyrroline-5-carboxylate + NAD+ + 2 H2O <=> L-Glutamate + NADH + H+ (R00707, EC 1.2.1.88). Catalysed by RHH-type transcriptional regulator, proline utilization regulon repressor / proline dehydrogenase / delta 1-pyrroline-5-carboxylate dehydrogenase: putA.
L-1-Pyrroline-3-hydroxy-5-carboxylate => Hydroxyproline. Hydroxyproline + NAD+ <=> L-1-Pyrroline-3-hydroxy-5-carboxylate + NADH + H+ (R03291, EC 1.5.1.2). Catalysed by pyrroline-5-carboxylate reductase: PZL22_000781, proC.
L-1-Pyrroline-3-hydroxy-5-carboxylate => Hydroxyproline. Hydroxyproline + NADP+ <=> L-1-Pyrroline-3-hydroxy-5-carboxylate + NADPH + H+ (R03293, EC 1.5.1.2). Catalysed by pyrroline-5-carboxylate reductase: PZL22_000781, proC.
L-4-Hydroxyglutamate semialdehyde => L-erythro-4-Hydroxyglutamate. L-erythro-4-Hydroxyglutamate + NADH + H+ <=> L-4-Hydroxyglutamate semialdehyde + NAD+ + H2O (R05051, EC 1.2.1.88). Catalysed by RHH-type transcriptional regulator, proline utilization regulon repressor / proline dehydrogenase / delta 1-pyrroline-5-carboxylate dehydrogenase: putA.
L-erythro-4-Hydroxyglutamate => (4R)-4-Hydroxy-2-oxoglutarate. L-erythro-4-Hydroxyglutamate + 2-Oxoglutarate <=> (4R)-4-Hydroxy-2-oxoglutarate + L-Glutamate (R05052, EC 2.6.1.1). Catalysed by aspartate aminotransferase: PZL22_002656, PZL22_003561.
L-erythro-4-Hydroxyglutamate => (4R)-4-Hydroxy-2-oxoglutarate. D-Aspartate + (4R)-4-Hydroxy-2-oxoglutarate <=> Oxaloacetate + L-erythro-4-Hydroxyglutamate (R05053, EC 2.6.1.21). Catalysed by D-alanine transaminase: PZL22_001624, PZL22_005685.
L-1-Pyrroline-3-hydroxy-5-carboxylate => L-erythro-4-Hydroxyglutamate. L-1-Pyrroline-3-hydroxy-5-carboxylate + NAD+ + 2 H2O <=> L-erythro-4-Hydroxyglutamate + NADH + H+ (R04444, EC 1.2.1.88). Catalysed by RHH-type transcriptional regulator, proline utilization regulon repressor / proline dehydrogenase / delta 1-pyrroline-5-carboxylate dehydrogenase: putA.
L-1-Pyrroline-3-hydroxy-5-carboxylate => L-erythro-4-Hydroxyglutamate. L-1-Pyrroline-3-hydroxy-5-carboxylate + NADP+ + 2 H2O <=> L-erythro-4-Hydroxyglutamate + NADPH + H+ (R04445, EC 1.2.1.88). Catalysed by RHH-type transcriptional regulator, proline utilization regulon repressor / proline dehydrogenase / delta 1-pyrroline-5-carboxylate dehydrogenase: putA.
L-Ornithine <=> L-Proline. L-Ornithine <=> L-Proline + Ammonia (R00671, EC 4.3.1.12). Catalysed by ornithine cyclodeaminase: PZL22_000539.
Peptide => L-Proline. Peptide + H2O <=> L-Proline + Peptide (R00135, EC 3.4.11.5). Catalysed by proline iminopeptidase: pip (PZL22_004733).
trans-3-Hydroxy-L-proline => 1-Pyrroline-2-carboxylate. trans-3-Hydroxy-L-proline <=> 1-Pyrroline-2-carboxylate + H2O (R04374, EC 4.2.1.77). Catalysed by trans-L-3-hydroxyproline dehydratase: PZL22_001040.
Carboxynorspermidine => Norspermidine. Carboxynorspermidine <=> Norspermidine + CO2 (R09082, EC 4.1.1.96). Catalysed by carboxynorspermidine decarboxylase: nspC.
cis-3-Hydroxy-L-proline => 1-Pyrroline-2-carboxylate. cis-3-Hydroxy-L-proline <=> 1-Pyrroline-2-carboxylate + H2O (R11625, EC 4.2.1.171). Catalysed by cis-L-3-hydroxyproline dehydratase: PZL22_001039.

Compounds on the reference map, across all species:
Peptide; S-Adenosyl-L-methionine; Pyruvate; L-Glutamate; Glyoxylate; L-Arginine; L-Ornithine; Urea; Putrescine; L-Proline; Agmatine; Sarcosine; p-Coumaroyl-CoA; Creatine; Spermidine; 4-Aminobutanoate; Feruloyl-CoA; 5-Aminopentanoate; N-Carbamoylputrescine; L-Aspartate 4-semialdehyde; Nitric oxide; 4-Aminobutyraldehyde; Guanidinoacetate; Spermine; D-Proline; Creatinine; Homocarnosine; 1,3-Diaminopropane; 4-Guanidinobutanoate; N-Carbamoylsarcosine; 5-Amino-2-oxopentanoic acid; S-Adenosylmethioninamine; Hydroxyproline; L-Glutamate 5-semialdehyde; N-Acetyl-L-glutamate 5-semialdehyde; Nopaline; Phosphocreatine; N-Methylhydantoin; 4-Guanidinobutanal; N-Acetylputrescine; 4-Acetamidobutanoate; 4-Guanidinobutanamide; Phosphoguanidinoacetate; L-Glutamyl 5-phosphate; N2-Succinyl-L-arginine; Norspermidine; N2-Succinyl-L-ornithine; 1-Pyrroline-2-carboxylate; 5-Guanidino-2-oxopentanoate; (S)-1-Pyrroline-5-carboxylate; Octopine; L-1-Pyrroline-3-hydroxy-5-carboxylate; trans-3-Hydroxy-L-proline; N-Succinyl-L-glutamate; N-Succinyl-L-glutamate 5-semialdehyde; N(omega)-Hydroxyarginine; N4-Acetylaminobutanal; L-4-Hydroxyglutamate semialdehyde; L-Arginine phosphate; (4R)-4-Hydroxy-2-oxoglutarate; L-erythro-4-Hydroxyglutamate; Feruloylputrescine; gamma-L-Glutamylputrescine; gamma-Glutamyl-gamma-aminobutyraldehyde; 4-(L-gamma-Glutamylamino)butanoate; Carboxyspermidine; Carboxynorspermidine; p-Coumaroylputrescine; cis-3-Hydroxy-L-proline; N1-(3-Aminopropyl)agmatine; N1-[(S)-3-amino-3-carboxypropyl]agmatine

This pathway is Arginine and proline metabolism - Sinorhizobium kummerowiae.
KEGG pathway skm00330
Class: Metabolism > Amino acid metabolism

Modules complete in this genome:
Polyamine biosynthesis, arginine => ornithine => putrescine (M00134)
Proline biosynthesis, glutamate => proline (M00015)
Proline degradation, proline => glutamate (M00970)

Related pathways:
Citrate cycle (TCA cycle); Arginine biosynthesis; Alanine, aspartate and glutamate metabolism; Glycine, serine and threonine metabolism; Cysteine and methionine metabolism; Lysine degradation; beta-Alanine metabolism; D-Amino acid metabolism; Glutathione metabolism; Glyoxylate and dicarboxylate metabolism; Butanoate metabolism; Pantothenate and CoA biosynthesis
